# External stimuli response > symbiont > arbuscule branching > transcription factor (RAD1)

Organism: Triticum dicoccoides
Source: MapMan bin assignment (PLAZA 5.0)

Genes assigned to this bin (6):
- TRIDC3AG055860
- TRIDC2AG011200
- TRIDC2BG013750
- TRIDC3BG062610
- LOC119272722 (GRAS family protein RAD1-like)
- LOC119279786 (GRAS family protein RAD1-like)

Identifier: 26.10.2.3
Parent bin: External stimuli response > symbiont > arbuscule branching
